L-threonine biosynthesis in Vibrio maritimus

Class: Amino-acid biosynthesis. Proteins placed by automatic annotation (unreviewed entries).

Sub-pathway: L-threonine from L-aspartate
Step 1 of 5: aspartate kinase (EC 2.7.2.4). Genes: JCM19235_643 (A0A090SIJ8), JCM19240_5873 (A0A090SXM1), JCM19240_5928 (A0A090SXW3)
  L-aspartate + ATP = 4-phospho-L-aspartate + ADP [RHEA:23776]
Step 1 of 5: aspartate kinase (EC 2.7.2.4); homoserine dehydrogenase (EC 1.1.1.3). Genes: JCM19240_153 (A0A090TCN2), JCM19240_2917 (A0A090TFF1)
  L-aspartate + ATP = 4-phospho-L-aspartate + ADP [RHEA:23776]
  L-homoserine + NAD(+) = L-aspartate 4-semialdehyde + NADH + H(+) [RHEA:15757]
  L-homoserine + NADP(+) = L-aspartate 4-semialdehyde + NADPH + H(+) [RHEA:15761]
Step 2 of 5: aspartate-semialdehyde dehydrogenase (EC 1.2.1.11). Genes: JCM19235_4300 (A0A090RXC4), asd (JCM19235_4406, A0A090RY40), asd (JCM19240_4165, A0A090T3S9), asd (JCM19240_4295, A0A090T436)
  L-aspartate 4-semialdehyde + phosphate + NADP(+) = 4-phospho-L-aspartate + NADPH + H(+) [RHEA:24284]
Step 3 of 5: homoserine dehydrogenase (EC 1.1.1.3). Genes: JCM19235_4984 (A0A090SQ65)
  L-homoserine + NAD(+) = L-aspartate 4-semialdehyde + NADH + H(+) [RHEA:15757]
  L-homoserine + NADP(+) = L-aspartate 4-semialdehyde + NADPH + H(+) [RHEA:15761]
Step 4 of 5: homoserine kinase (EC 2.7.1.39). Genes: thrB (JCM19235_4985, A0A090S409), JCM19240_2918 (A0A090TH18)
  L-homoserine + ATP = O-phospho-L-homoserine + ADP + H(+) [RHEA:13985]
Step 5 of 5: threonine synthase (EC 4.2.3.1). Genes: JCM19240_2919 (A0A090TDM9)
  O-phospho-L-homoserine + H2O = L-threonine + phosphate [RHEA:10840]

Not placed at a step:
Other members. Genes: JCM19235_4983 (A0A090S1V2)
